Organism: Rattus norvegicus (translated from human by orthology)
Evidence: text mining, prediction, high-throughput screens or automatic expansion of pathway diagrams; not curated as such by hand

Text-mined or predicted regulation:
1. Transcription factors without a cited paper, each regulates transcription of [this gene product]: A0A8I5ZMQ8, Egr1, Fos, Foxp1, Hnf4a, Zfp263 [PAZAR, DoRothEA confidence D]; A0A8I6AE94, A6IQQ6, A6KIC0, Six5, Tgif2 [ReMap, DoRothEA confidence D]; A6J8V5, Bclaf1, Ets1, Fosl1, Gtf2b, Hnf4g, Sin3a, Taf1 [ENCODE-proximal]; Spi1 [ENCODE-proximal, PAZAR, DoRothEA confidence D]

Target: A0A8I5ZYU9
Identifier: A0A8I5ZYU9